IMP biosynthesis via de novo pathway in Thermosulfurimonas marina

Class: Purine metabolism. Proteins placed by automatic annotation (unreviewed entries).

Sub-pathway: 5-amino-1-(5-phospho-D-ribosyl)imidazole from N(2)-formyl-N(1)-(5-phospho-D-ribosyl)glycinamide
Step 1 of 2: phosphoribosylformylglycinamidine synthase (EC 6.3.5.3). Genes: purL (FVE67_00875, A0A6H1WQC8)
  N(2)-formyl-N(1)-(5-phospho-beta-D-ribosyl)glycinamide + L-glutamine + ATP + H2O = 2-formamido-N(1)-(5-O-phospho-beta-D-ribosyl)acetamidine + L-glutamate + ADP + phosphate + H(+) [RHEA:17129]
Step 2 of 2: phosphoribosylformylglycinamidine cyclo-ligase (EC 6.3.3.1). Genes: purM (FVE67_05290, A0A6H1WST8)
  2-formamido-N(1)-(5-O-phospho-beta-D-ribosyl)acetamidine + ATP = 5-amino-1-(5-phospho-beta-D-ribosyl)imidazole + ADP + phosphate + H(+) [RHEA:23032]

Sub-pathway: 5-amino-1-(5-phospho-D-ribosyl)imidazole-4-carboxamide from 5-amino-1-(5-phospho-D-ribosyl)imidazole-4-carboxylate
Step 1 of 2: phosphoribosylaminoimidazolesuccinocarboxamide synthase (EC 6.3.2.6). Genes: purC (FVE67_01815, A0A6H1WR15)
  5-amino-1-(5-phospho-D-ribosyl)imidazole-4-carboxylate + L-aspartate + ATP = (2S)-2-[5-amino-1-(5-phospho-beta-D-ribosyl)imidazole-4-carboxamido]succinate + ADP + phosphate + 2 H(+) [RHEA:22628]
Step 2 of 2: adenylosuccinate lyase (EC 4.3.2.2). Genes: FVE67_00705 (A0A6H1WQH9)
  (2S)-2-[5-amino-1-(5-phospho-beta-D-ribosyl)imidazole-4-carboxamido]succinate = 5-amino-1-(5-phospho-beta-D-ribosyl)imidazole-4-carboxamide + fumarate [RHEA:23920]
  N(6)-(1,2-dicarboxyethyl)-AMP = fumarate + AMP [RHEA:16853]

Sub-pathway: N(1)-(5-phospho-D-ribosyl)glycinamide from 5-phospho-alpha-D-ribose 1-diphosphate
Step 1 of 2: amidophosphoribosyltransferase (EC 2.4.2.14). Genes: purF (FVE67_05260, A0A6H1WSZ5)
  5-phospho-beta-D-ribosylamine + L-glutamate + diphosphate = 5-phospho-alpha-D-ribose 1-diphosphate + L-glutamine + H2O [RHEA:14905]
Step 2 of 2: phosphoribosylamine--glycine ligase (EC 6.3.4.13); 5-(carboxyamino)imidazole ribonucleotide mutase (EC 5.4.99.18). Genes: purD (FVE67_04690, A0A6H1WSN2)
  5-phospho-beta-D-ribosylamine + glycine + ATP = N(1)-(5-phospho-beta-D-ribosyl)glycinamide + ADP + phosphate + H(+) [RHEA:17453]
  5-carboxyamino-1-(5-phospho-D-ribosyl)imidazole + H(+) = 5-amino-1-(5-phospho-D-ribosyl)imidazole-4-carboxylate [RHEA:13193]
